Citric Acid Cycle in Corynebacterium pollutisoli VDS
Subsystem of EMBL GEMs Corynebacterium pollutisoli VDS, a genome-scale metabolic model of Corynebacterium pollutisoli VDS. It holds 13 reactions and 13 genes.
The model file names no subsystems; reactions are grouped by the subsystem or pathway that their identifiers have in BiGG, VMH, KEGG or MetaCyc, so a group may be only a fragment of its pathway.

- CoA + S Succinyldihydrolipoamide → Succinyl-CoA + Dihydrolipoamide in the cytosol. Oxoglutarate dehydrogenase (dihydrolipoamide S-succinyltransferase) (EC 2.3.1.61), encoded by WP_085548522.1.
- ATP + CoA + Succinate ⇌ ADP + Phosphate + Succinyl-CoA in the cytosol. Succinyl-CoA synthetase (ADP-forming) (EC 6.2.1.5), encoded by WP_085548764.1 and WP_085548765.1.
- Fumarate + H2O ⇌ L-Malate in the cytosol. Fumarase (EC 4.2.1.2), encoded by WP_085550289.1.
- L-Malate + NAD+ ⇌ H+ + NADH + Oxaloacetate in the cytosol. Malate dehydrogenase (EC 1.1.1.37), encoded by WP_085548345.1.
- Acetyl-CoA + H2O + Oxaloacetate → Citrate + CoA + H+ in the cytosol. Citrate synthase (EC 2.3.3.3), encoded by WP_085549534.1 or WP_085550151.1.
- Citrate ⇌ Isocitrate in the cytosol. Aconitase (EC 4.2.1.3), encoded by WP_085549967.1.
- Cis-Aconitate + H2O ⇌ Isocitrate in the cytosol. Aconitase (half-reaction B, Isocitrate hydro-lyase) (EC 4.2.1.3), encoded by WP_085549838.1.
- Isocitrate + NADP+ ⇌ 2-Oxoglutarate + CO2 + NADPH in the cytosol. Isocitrate dehydrogenase (NADP) (EC 1.1.1.42), encoded by WP_085549516.1.
- 2-Oxoglutarate + H+ → CO2 + Succinic semialdehyde in the cytosol. 2 oxoglutarate decarboxylase (EC 4.1.1.71), encoded by WP_085550558.1.
- Citrate ⇌ Cis-Aconitate + H2O in the cytosol. Aconitase (half-reaction A, Citrate hydro-lyase) (EC 4.2.1.3), encoded by WP_085549838.1.
- Citrate → Acetate + Oxaloacetate in the cytosol. Citrate lyase (EC 4.1.3.6), encoded by WP_085550114.1.
- L-Malate + Ubiquinone-8 → Oxaloacetate + Ubiquinol-8 in the cytosol. Malate dehydrogenase (ubiquinone 8 as acceptor), encoded by WP_085548683.1.
- L-Malate + Menaquinone 8 → Menaquinol 8 + Oxaloacetate in the cytosol. Malate dehydrogenase (menaquinone 8 as acceptor), encoded by WP_085548683.1.

Genes: WP_085549967.1, WP_085549838.1, WP_085548522.1, WP_085550114.1, WP_085549534.1, WP_085550151.1, WP_085550289.1, WP_085549516.1, WP_085548345.1, WP_085548683.1, WP_085550558.1, WP_085548764.1, WP_085548765.1